Protein ubiquitination in Claviceps africana

Class: Protein modification. Proteins placed by automatic annotation (unreviewed entries).

Other members. Genes: E4U42_000066 (A0A8K0J0Z5), BRE1 (E4U42_006040, A0A8K0J342), E4U42_004107 (A0A8K0J5T9), RBX1 (E4U42_004165, A0A8K0J695), E4U42_003472 (A0A8K0J968), E4U42_007758 (A0A8K0JAU4), E4U42_004592 (A0A8K0JCI9), SCON3 (E4U42_001639, A0A8K0JCW9), E4U42_000701 (A0A8K0NIC2), E4U42_004143 (A0A8K0NIF6), E4U42_003569 (A0A8K0NIW5), E4U42_002994 (A0A8K0NJC8), RSP5 (E4U42_006338, A0A8K0NJD5), E4U42_002243 (A0A8K0NL33), E4U42_004345 (A0A8K0NLG6), E4U42_005486 (A0A8K0NLH5)
